MapMan bin: Protein biosynthesis > ribosome biogenesis > small ribosomal subunit (SSU) > SSU processome > pre-40S ribosomal subunit nuclear assembly > UtpB module > assembly factor (PWP2/UTP1)
Species: Cucumis sativus
Database: MapMan bin assignment (MapMan store resource 536)
Identifier: 17.1.3.2.1.3.5
Parent bin: Protein biosynthesis > ribosome biogenesis > small ribosomal subunit (SSU) > SSU processome > pre-40S ribosomal subunit nuclear assembly > UtpB module

Genes assigned to this bin (1):
- csav3_4g001370
